# Secondary metabolism > terpenoids > carotenoid biosynthesis > xanthophylls > carotenoid hydroxylase activities > carotenoid beta-ring hydroxylase (BCH)

Organism: Cucumis sativus L.
Source: MapMan bin assignment (PLAZA 5.0)

Genes assigned to this bin (2):
- CsaV3_3G017450
- CsaV3_5G002520

Identifier: 9.1.6.2.1.1
Parent bin: Secondary metabolism > terpenoids > carotenoid biosynthesis > xanthophylls > carotenoid hydroxylase activities
